L-valine biosynthesis in Candidatus Nitrososphaera evergladensis SR1

Class: Amino-acid biosynthesis. Proteins placed by automatic annotation (unreviewed entries).

Sub-pathway: L-valine from pyruvate
Step 1 of 4: acetolactate synthase (EC 2.2.1.6). Genes: NTE_02177 (A0A075MRU9), NTE_02178 (A0A075MU37)
  2 pyruvate + H(+) = (2S)-2-acetolactate + CO2 [RHEA:25249]
Step 2 of 4: ketol-acid reductoisomerase (NADP(+)) (EC 1.1.1.86); ketol-acid reductoisomerase [NAD(P)(+)] (EC 1.1.1.383); ketol-acid reductoisomerase (NAD(+)) (EC 1.1.1.382). Genes: ilvC (NTE_01112, A0A075MPZ8)
  (2R)-2,3-dihydroxy-3-methylbutanoate + NADP(+) = (2S)-2-acetolactate + NADPH + H(+) [RHEA:22068]
  (2R,3R)-2,3-dihydroxy-3-methylpentanoate + NADP(+) = (S)-2-ethyl-2-hydroxy-3-oxobutanoate + NADPH + H(+) [RHEA:13493]
  (2R)-2,3-dihydroxy-3-methylbutanoate + NAD(+) = (2S)-2-acetolactate + NADH + H(+) [RHEA:30627]
Step 3 of 4: dihydroxy-acid dehydratase (EC 4.2.1.9). Genes: ilvD (NTE_01783, A0A075MX34)
  (2R,3R)-2,3-dihydroxy-3-methylpentanoate = (S)-3-methyl-2-oxopentanoate + H2O [RHEA:27694]
  (2R)-2,3-dihydroxy-3-methylbutanoate = 3-methyl-2-oxobutanoate + H2O [RHEA:24809]
Step 4 of 4: branched-chain-amino-acid transaminase (EC 2.6.1.42). Genes: ilvE (NTE_02306, A0A075MYL9)
  L-leucine + 2-oxoglutarate = 4-methyl-2-oxopentanoate + L-glutamate [RHEA:18321]
  L-valine + 2-oxoglutarate = 3-methyl-2-oxobutanoate + L-glutamate [RHEA:24813]
  L-isoleucine + 2-oxoglutarate = (S)-3-methyl-2-oxopentanoate + L-glutamate [RHEA:24801]
Step 4 of 4: branched-chain-amino-acid transaminase (EC 2.6.1.42). Genes: ilvE (NTE_00018, A0A075MMN7)
  L-isoleucine + 2-oxoglutarate = (S)-3-methyl-2-oxopentanoate + L-glutamate [RHEA:24801]
  L-valine + 2-oxoglutarate = 3-methyl-2-oxobutanoate + L-glutamate [RHEA:24813]
  L-leucine + 2-oxoglutarate = 4-methyl-2-oxopentanoate + L-glutamate [RHEA:18321]
